One subsystem of 498199.7 (emmamglass/ProbioticsAndWomensHealth), a genome-scale metabolic model of Dietzia cercidiphylli: 3 reactions and 7 genes.
The model file names no subsystems; reactions are grouped by the subsystem or pathway that their identifiers have in BiGG, VMH, KEGG or MetaCyc, so a group may be only a fragment of its pathway.
The model names genes by KEGG entries, such as lxy:O159_27230. These are probably homologs, not this organism's own genes.

1. (R)-Prunasin beta-D-glucohydrolase, EC 3.2.1.118
   H2O + (R)-Prunasin <=> Mandelonitrile + ALPHA-D-GLUCOSE  (cytosol)
   Genes: lxy:O159_27230 or diz:CT688_16375 or mfol:DXT68_14260 or psei:GCE65_08370 or diz:CT688_04915 or dpc:A6048_11665

2. amygdalin beta-glucosidase, EC 3.2.1.117
   (R)-Prunasin + ALPHA-D-GLUCOSE <=> (R)-Amygdalin + H2O  (cytosol)
   Genes: lxy:O159_27230 or diz:CT688_16375 or mfol:DXT68_14260 or psei:GCE65_08370 or diz:CT688_04915 or dpc:A6048_11665

3. (5-Glutamyl)-peptide:amino-acid 5-glutamyltransferase, EC 2.3.2.2
   L-3-Cyanoalanine + L-Glutamate <=> gamma-Glutamyl-beta-cyanoalanine + H2O  (cytosol)
   Genes: roo:G5S37_31785

Subsystem: Cyanoamino acid metabolism